# Chromatin organisation > post-translational histone modification > histone deacetylation

Organism: Citrus clementina
Source: MapMan bin assignment (PLAZA 5.0)

Chromatin organisation > post-translational histone modification > histone deacetylation > HD1 histone deacetylase family (17):
- LOC18034323 (histone deacetylase 8)
- LOC18034716 (histone deacetylase 9)
- LOC18034746 (histone deacetylase 19)
- LOC18035836 (WD40 repeat-containing protein HOS15)
- LOC18037687 (uncharacterized LOC18037687)
- LOC18037688 (uncharacterized LOC18037688)
- LOC18040121 (paired amphipathic helix protein Sin3-like 2)
- LOC18040696 (uncharacterized LOC18040696)
- LOC18041873 (histone deacetylase 14)
- LOC18043714 (paired amphipathic helix protein Sin3-like 4)
- LOC18045636 (uncharacterized LOC18045636)
- LOC18046020 (histone deacetylase 6)
- LOC18046186 (uncharacterized LOC18046186)
- LOC18046727 (histone deacetylase complex subunit SAP18)
- LOC18048666 (histone deacetylase 15)
- LOC18049031 (histone deacetylase 5)
- LOC18055472 (histone deacetylase 2)

Chromatin organisation > post-translational histone modification > histone deacetylation > HD2 histone deacetylase (2):
LOC18035136, LOC18039993

Chromatin organisation > post-translational histone modification > histone deacetylation > SIRTUIN histone deacetylase (3):
LOC18041128, LOC18052220, LOC18055142

Identifier: 12.3.2
Parent bin: Chromatin organisation > post-translational histone modification
Child terms with annotated genes: Chromatin organisation > post-translational histone modification > histone deacetylation > HD1 histone deacetylase family (17); Chromatin organisation > post-translational histone modification > histone deacetylation > HD2 histone deacetylase (2); Chromatin organisation > post-translational histone modification > histone deacetylation > SIRTUIN histone deacetylase (3)
